CDP-diacylglycerol biosynthesis in Pyricularia grisea

Class: Phospholipid metabolism. Proteins placed by automatic annotation (unreviewed entries).

Sub-pathway: CDP-diacylglycerol from sn-glycerol 3-phosphate
Step 3 of 3: phosphatidate cytidylyltransferase (EC 2.7.7.41). Genes: PgNI_07247 (A0A6P8B084)
  a 1,2-diacyl-sn-glycero-3-phosphate + CTP + H(+) = a CDP-1,2-diacyl-sn-glycerol + diphosphate [RHEA:16229]

Not placed at a step:
Other members. Genes: PgNI_01410 (A0A6P8BGQ3)
